XMP biosynthesis via salvage pathway in Virgibacillus indicus

Class: Purine metabolism. Proteins placed by automatic annotation (unreviewed entries).

Sub-pathway: XMP from xanthine
Step 1 of 1: xanthine phosphoribosyltransferase (EC 2.4.2.22). Genes: xpt (CIL03_13925, A0A265N7M5)
  XMP + diphosphate = xanthine + 5-phospho-alpha-D-ribose 1-diphosphate [RHEA:10800]
